Regulon: PK14983.1 targets
Species: Cannabis sativa
Database: PlantRegMap
Method: promoter scan with the factor's binding motif, no further support

Genes with the motif in their promoter (871):
PK06217.1_2 PK24743.1_3 PK10908.1_2 PK25857.1_2 PK11323.3 PK01238.1_2 PK20360.1 PK17592.2 PK10239.2_2 PK16274.1 PK04166.1 PK01812.1_2 PK08776.1 PK04346.1_2 PK08413.1_3 PK19722.2 PK23253.1_2 PK27757.1_2 PK19991.2 PK24283.1_2 PK15782.1 PK16280.1 PK21314.1 PK24183.1 PK25184.1
PK20118.2_2 PK07210.5 PK21696.1_2 PK10773.3_2 PK00997.2_2 PK11357.2_2 PK10740.1 PK03654.1_2 PK14011.2 PK05131.1_2 PK02418.1_3 PK11357.2_4 PK13056.1_3 PK18018.1_2 PK18846.1 PK03654.1 PK00912.1_2 PK22610.2 PK02855.1 PK22231.1_2 PK16365.1 PK03867.1 PK03292.1 PK19132.1 PK02019.1_3
PK15066.1_3 PK19173.3_48 PK20201.1 PK13172.1 PK10712.6_3 PK20949.3 PK12807.1_3 PK04986.1_3 PK25121.1 PK09338.2_2 PK27306.1 PK22831.1_2 PK06081.1_4 PK14221.1_9 PK21677.1_2 PK12804.1 PK13268.1_4 PK00547.1_3 PK12326.3 PK01057.2_2 PK11501.1_3 PK24743.1_2 PK09434.1_2 PK21534.2_2 PK10782.1
PK16299.1_299 PK01852.1 PK13690.1 PK07287.1_2 PK18441.1_4 PK22610.1_3 PK08366.1 PK23436.1_3 PK04935.2 PK10377.2_3 PK00755.1 PK02382.1_2 PK01047.1_4 PK22258.1 PK21843.1_4 PK06722.1 PK16673.1 PK03303.3 PK15976.1 PK25982.1 PK05539.1_3 PK15891.1 PK10908.2 PK26489.1 PK18830.1_2
PK09456.1_2 PK02247.3_4 PK04013.1 PK20665.1 PK01487.1_843 PK29789.1_3 PK20685.1_2 PK03704.1_2 PK13218.1 PK02647.2 PK19048.1 PK07317.1 PK18224.1_2 PK14824.1 PK06898.1_2 PK07258.1 PK05725.1 PK26140.1 PK07287.1 PK00833.1_3 PK22598.1_2 PK11477.1 PK06048.2 PK24861.2 PK06290.2
PK08233.1 PK22230.1 PK29751.1_4 PK02703.1_2 PK18131.1_2 PK12807.1 PK05957.3_6 PK11013.1_9 PK12814.1_5 PK27353.2 PK12129.1_2 PK08552.2 PK25256.1 PK05876.2 PK05265.1 PK07412.1_2 PK18027.1_4 PK00984.1 PK19630.1 PK09925.1 PK01812.1_3 PK27293.1 PK03586.3 PK28453.1 PK26138.1_2
PK10981.1 PK10239.1_4 PK08360.1_3 PK15341.3 PK16931.1 PK18131.2_2 PK27344.1_2 PK05075.2 PK29646.1_2 PK11033.2_2 PK01721.3 PK17302.1 PK15442.1_3 PK01803.1 PK21818.1_5 PK13056.2_2 PK02647.1_3 PK08654.1_2 PK26873.1_7 PK01918.1_2 PK00913.1 PK27878.2_2 PK16886.2 PK05159.1_2 PK02710.1
PK28373.1 PK25075.2_2 PK10185.2_2 PK07070.1 PK20348.1_3 PK10070.4 PK11572.1_2 PK05912.1_6 PK20128.2 PK11930.1_2 PK10138.1 PK09653.8_2 PK23620.1 PK27709.1_6 PK29864.1 PK11357.1_2 PK10185.2_3 PK13149.1_4 PK03328.3 PK09072.1 PK13094.1_2 PK03722.2 PK21843.1_3 PK08880.2_4 PK07946.1_3
PK13073.1 PK29322.1 PK14326.1_3 PK25131.1 PK29838.1_2 PK13472.1 PK03867.1_2 PK21693.1_2 PK22333.1 PK27757.1 PK25215.1 PK08880.1 PK27768.1 PK14615.1_2 PK01429.1_4 PK27150.1_2 PK00781.2_2 PK13897.1_3 PK13331.2 PK26229.1 PK16555.1_2 PK04739.1 PK14911.4_3 PK21180.1_2 PK03778.4
PK23620.1_2 PK25663.1_2 PK25424.1_2 PK17386.1 PK02913.2 PK26715.1 PK19853.1 PK01622.1_3 PK13819.2 PK27301.1 PK00348.1_4 PK15950.1 PK03510.1 PK27070.1_260 PK04701.1 PK10586.1_6 PK01734.2 PK20475.1 PK08882.1_3 PK06800.2 PK09585.1_2 PK26088.1_2 PK10251.1_4 PK02647.2_2 PK00372.2
PK05265.2_2 PK24921.2 PK22772.1_2 PK09812.2 PK06327.1 PK02677.2_160 PK13042.1 PK05726.1_3 PK16495.1_2 PK01850.1_4 PK10867.1_3 PK00184.2_3 PK24483.1_2 PK15022.2 PK06084.1_3 PK22842.1_2 PK08360.2_2 PK00569.1 PK13778.1 PK22536.1_2 PK21901.1_4 PK18441.1 PK21275.1 PK10111.1 PK06981.1_2
PK05788.1_3 PK15496.1_3 PK03718.2 PK01211.1 PK05876.2_2 PK25287.1_2 PK22020.1_2 PK08360.2_3 PK23963.13_2 PK26109.1_13 PK01047.2_2 PK09470.1 PK26140.1_2 PK25121.1_2 PK08880.2 PK13257.1 PK23722.1 PK07226.1 PK01047.2 PK00588.2 PK19942.1 PK23722.1_3 PK23089.1 PK25845.1_2 PK05272.1_6
PK11572.1 PK12129.2_2 PK09826.2 PK05970.1_2 PK26765.1 PK02635.1_3 PK27364.1 PK07247.1 PK27443.1_2 PK24483.1 PK26849.1_2 PK03944.1_4 PK20581.1 PK25005.1_2 PK06898.1_3 PK02913.3 PK03079.1_2 PK08400.1_3 PK06493.1 PK12860.1_2 PK18027.1_5 PK02647.1_4 PK06981.1 PK16250.4_18 PK08909.1_3
PK24860.1 PK25464.1 PK16886.1 PK05271.2 PK16299.1_180 PK09093.4 PK25303.1_11 PK11073.3 PK26578.1_4 PK00362.1 PK25121.1_6 PK10377.2_4 PK00435.1 PK10370.1_4 PK25121.1_8 PK15340.1 PK18038.1_3 PK15337.1_2 PK24150.1_2 PK06108.1_2 PK01256.1 PK23299.1_24 PK22702.1 PK08923.1 PK25075.3_4
PK07590.2 PK28652.1 PK26886.1 PK22651.1 PK27967.1 PK19437.1 PK23928.1_2 PK06707.1_3 PK14673.1_3 PK02913.1_2 PK05958.1 PK15230.1 PK19374.1_2 PK27878.2 PK29250.1_2 PK24861.1_2 PK02382.1 PK18002.1 PK04739.1_2 PK11930.2_2 PK02647.1 PK01235.1 PK01958.6 PK12669.1 PK08880.1_2
PK14091.1_2 PK20526.1_3 PK09841.3 PK20154.1_3 PK28165.1_2 PK22660.2 PK21534.2_3 PK02769.1 PK20208.2 PK26837.1 PK22043.1 PK24959.1_3 PK21459.1_2 PK16860.2 PK15785.2 PK05539.1_2 PK24743.1 PK23569.1 PK23745.1 PK16886.1_3 PK19256.1 PK28297.1_2 PK01165.7 PK25168.1_3 PK05547.2
PK29330.1 PK01024.1_2 PK14911.4_2 PK26104.1 PK05901.1_3 PK20526.1_2 PK17317.1 PK27965.1_3 PK12124.1 PK19526.1_4 PK04611.1 PK03428.2_2 PK18018.1_3 PK20685.1 PK07317.1_2 PK14365.1 PK01211.1_2 PK08880.1_4 PK02472.2 PK10773.3 PK21818.2_2 PK04986.1_4 PK28264.1 PK00165.1_2 PK05512.1_3
PK04694.1_4 PK08922.1 PK14326.2_2 PK05957.1_4 PK10603.1 PK03791.1 PK24187.2 PK19145.2_16 PK28165.1 PK23396.1_2 PK08360.1_2 PK05935.1 PK19632.1 PK16547.1 PK12669.1_2 PK15807.1_2 PK23548.1 PK14326.1 PK27849.1_3 PK23673.1 PK17832.1_4 PK10873.1_2 PK25725.1 PK02364.2_2 PK24298.1
PK04278.1 PK15092.7 PK05002.1 PK14144.1 PK29864.1_2 PK06904.2_2 PK18018.2_2 PK16577.1 PK16495.1 PK11586.1_2 PK12807.1_2 PK15782.1_2 PK25377.1 PK09202.1_5 PK19630.1_2 PK23537.1_5 PK23396.1 PK12189.1 PK29438.1 PK11033.2 PK11281.3_2 PK04314.1_6 PK18830.1 PK04855.1 PK10754.1_3
PK24868.1_4 PK23050.1 PK05265.2 PK10370.1_3 PK21901.1_5 PK00348.1_5 PK06779.2_2 PK17369.1_78 PK03823.1 PK03869.1 PK12961.1 PK13971.1_2 PK05265.1_2 PK07936.1 PK13376.1_2 PK06069.2 PK09861.1_25 PK00198.1 PK21079.1 PK09612.1_4 PK09093.2_2 PK14970.1 PK00186.3_2 PK02429.1 PK25168.1_2
PK19722.1 PK07070.2 PK23669.1 PK20042.1_2 PK27957.1 PK03811.1_5 PK26078.1_3 PK06142.1 PK26126.1 PK07590.1 PK04844.2 PK26088.1 PK09795.1 PK17834.1_2 PK17014.1_2 PK29330.1_2 PK14859.1_4 PK01734.2_2 PK09841.2 PK25005.1 PK25042.1_2 PK07141.1_2 PK04314.2_5 PK27353.1 PK15598.1
PK21975.1 PK23959.1_2 PK10009.1 PK19810.1 PK13345.1 PK06217.1 PK09932.2 PK05131.3 PK10908.1 PK01429.3_2 PK14011.5 PK12401.1 PK22231.1 PK13257.2 PK24987.1_2 PK29322.1_2 PK14544.1_3 PK00588.2_2 PK21336.1_6 PK03999.2 PK08453.1_4 PK21459.1 PK05512.1_2 PK13280.26 PK00256.5
PK04935.1 PK21200.1 PK02535.4 PK15066.2_3 PK12325.1_3 PK24168.1 PK09841.1_2 PK01918.2 PK19647.1_4 PK19256.1_2 PK21314.1_2 PK01143.1 PK15185.1_4 PK06108.1_3 PK11429.1 PK23928.1 PK07210.3 PK29751.1_2 PK26200.1_2 PK05998.1 PK23602.1_2 PK03027.1 PK28652.1_3 PK28418.1_90 PK16234.1
PK26286.1_3 PK27443.1_3 PK18691.1 PK05131.1 PK17154.1_3 PK02913.2_2 PK08583.1 PK14126.1 PK29211.1 PK27709.1_4 PK23187.2 PK25724.1_2 PK20723.1 PK29536.1 PK10377.1_2 PK21696.1 PK11357.1_5 PK05816.2 PK02703.2_2 PK11033.1 PK09051.1_4 PK12118.1_5 PK04314.1_5 PK03345.1 PK16090.1_3
PK13270.2_2 PK14662.1 PK01487.1_619 PK00355.1 PK16173.1 PK09470.1_2 PK06069.2_2 PK23556.1_2 PK10924.2 PK09869.1 PK16421.1_2 PK02987.4_9 PK16202.1 PK01622.1 PK26714.1 PK12834.1_8 PK19397.1_3 PK15390.1_2 PK29487.1_3 PK15495.2_5 PK19941.1 PK05867.1 PK26271.1_2 PK03867.2 PK05075.1
PK02703.1_3 PK22598.1_3 PK25042.1 PK23722.1_2 PK01801.1 PK10405.2 PK12106.2 PK10702.2 PK29646.1 PK16460.1 PK02913.1 PK18018.2_3 PK08654.1_4 PK01917.1 PK09436.1 PK05344.1 PK02635.1_2 PK23786.1_2 PK28858.1 PK14091.1_4 PK25131.1_2 PK24868.1_2 PK02601.1_2 PK05075.3 PK03345.2
PK21079.1_2 PK01841.1 PK15273.1 PK27967.1_2 PK10377.3_2 PK07141.3_2 PK27628.1 PK26187.1 PK06338.1 PK02913.3_2 PK05171.1_3 PK00164.1 PK01958.6_2 PK12404.1_6 PK03385.1 PK00547.1_5 PK02428.1_2 PK23139.1 PK29022.1 PK27070.1_394 PK11206.1_4 PK03084.1 PK21835.1_3 PK15519.1 PK28019.1
PK00300.1_5 PK08899.1 PK22183.1 PK20128.2_2 PK06290.1_2 PK02419.3_4 PK29509.1_2 PK27801.1_2 PK09432.1 PK12013.1 PK02419.3_3 PK11586.1 PK01508.1 PK26613.1 PK10896.1_2 PK07588.1 PK27543.1 PK24282.1_4 PK28115.1 PK14548.1_38 PK26271.1 PK25121.1_7 PK27745.1 PK05759.1 PK01828.2
PK04694.1_2 PK10586.1_2 PK10377.3_3 PK13526.1 PK04823.1_3 PK01395.1 PK10754.1_2 PK12657.1_4 PK04346.1 PK00755.1_2 PK02477.1_2 PK15976.1_2 PK00425.1_2 PK10188.1_2 PK10873.1_3 PK20949.1 PK19147.1 PK22020.1 PK27768.1_2 PK22660.1_2 PK13187.1 PK10251.1_6 PK06800.1_2 PK09653.8 PK21200.2
PK24959.1_2 PK01380.1 PK03999.1 PK18739.1_2 PK09754.1 PK08360.2 PK24861.1 PK21204.1 PK11033.1_2 PK28568.1 PK15474.1_2 PK29022.1_2 PK15596.1_5 PK01211.2_2 PK05788.1_2 PK01748.1 PK09434.1_3 PK08360.1 PK04849.1 PK07041.2 PK20326.1 PK24861.2_2 PK23425.1 PK15797.1 PK13331.1_2
PK29094.1_2 PK07412.1 PK08880.2_2 PK22787.1_2 PK18006.1 PK13978.2_2 PK20974.1 PK10701.2_2 PK02574.1_4 PK11206.1_5 PK19833.1_2 PK01057.2 PK25513.1 PK16774.1_2 PK19238.1_2 PK00914.2 PK24084.1 PK05810.1 PK16322.1 PK24921.1 PK02428.2 PK03976.1 PK21901.1_2 PK02247.2_3 PK03140.2
PK16299.1_196 PK07941.1_3 PK07941.1_2 PK23548.1_2 PK14294.1_3 PK18018.6 PK14970.1_3 PK01668.1_4 PK29135.1 PK09999.1_4 PK23089.1_3 PK10056.2 PK02703.2 PK16732.1 PK02681.2 PK00781.2_3 PK05438.1 PK00353.1 PK01023.14_20 PK28373.1_2 PK00569.1_2 PK28990.1 PK11495.1_2 PK14029.2_2 PK01197.1_2
PK12325.1 PK06069.1 PK01622.1_2 PK14091.1_3 PK16090.3 PK17627.1 PK24127.1 PK05077.1_4 PK18756.1 PK11013.2_9 PK27917.1 PK19016.1_2 PK09093.1_2 PK10181.1 PK12363.1 PK02913.1_3 PK04320.1 PK01692.11 PK24149.1_3 PK12748.1 PK10279.1 PK12363.1_2 PK02834.2_2 PK20208.2_2 PK29855.1_2
PK07141.3 PK25424.1_3 PK19995.1 PK17117.1 PK19526.1 PK14045.1 PK10377.1_3 PK18006.1_2 PK28858.1_2 PK01211.2 PK24282.1_2 PK04188.2 PK07424.1_2 PK15968.1 PK19970.1 PK06604.1_2 PK00260.1_134 PK20118.2 PK10544.1_2 PK14075.1 PK17816.1 PK14029.1_5 PK01518.1 PK21415.1 PK06071.1
PK09072.1_2 PK13682.1_2 PK10896.1_3 PK03403.2 PK08000.1 PK07141.1 PK13327.1 PK23745.1_3 PK25121.1_3 PK14709.6 PK05935.1_2 PK03718.1 PK05131.3_2 PK07201.1 PK24796.1 PK04267.1 PK00268.1_2 PK25121.1_4 PK00833.3 PK12759.1_2 PK25724.1
